Chorismate biosynthesis in Caulochytrium protostelioides

Class: Metabolic intermediate biosynthesis. Proteins placed by automatic annotation (unreviewed entries).

Sub-pathway: chorismate from D-erythrose 4-phosphate and phosphoenolpyruvate
Step 6 of 7: 3-phosphoshikimate 1-carboxyvinyltransferase (EC 2.5.1.19); 3-dehydroquinate synthase (EC 4.2.3.4); 3-dehydroquinate dehydratase (EC 4.2.1.10); shikimate dehydrogenase (NADP(+)) (EC 1.1.1.25); shikimate kinase (EC 2.7.1.71). Genes: CXG81DRAFT_15972 (A0A4P9X260)
  3-phosphoshikimate + phosphoenolpyruvate = 5-O-(1-carboxyvinyl)-3-phosphoshikimate + phosphate [RHEA:21256]
  7-phospho-2-dehydro-3-deoxy-D-arabino-heptonate = 3-dehydroquinate + phosphate [RHEA:21968]
  3-dehydroquinate = 3-dehydroshikimate + H2O [RHEA:21096]
  shikimate + NADP(+) = 3-dehydroshikimate + NADPH + H(+) [RHEA:17737]
  shikimate + ATP = 3-phosphoshikimate + ADP + H(+) [RHEA:13121]
Step 7 of 7: chorismate synthase (EC 4.2.3.5). Genes: CXG81DRAFT_17054 (A0A4P9XDA9)
  5-O-(1-carboxyvinyl)-3-phosphoshikimate = chorismate + phosphate [RHEA:21020]
